Collinsella aerofaciens C11
===========================

Carbohydrate-active enzymes of this genome, by CAZy family (locus or protein name [GenBank protein]).
Taxonomy ID: 74426
Lineage: cellular organisms; Bacteria; Bacillati; Actinomycetota; Coriobacteriia; Coriobacteriales; Coriobacteriaceae; Collinsella
Glycoside Hydrolases (GH) in 27 proteins; GlycosylTransferases (GT) in 33 proteins; Carbohydrate Esterases (CE) in 3 proteins; Carbohydrate-Binding Modules (CBM) in 3 proteins

GH1 (8): CV096_00555 [AZH68819.1]; CV096_08925 [AZH70290.1]; CV096_08580 [AZH70230.1]; CV096_08670 (LacG) [AZH70246.1]; CV096_00645 [AZH68836.1]; CV096_00515 [AZH70518.1]; CV096_02280 [AZH69126.1]; CV096_08685 (LacG) [AZH70624.1]
GH2 (1): CV096_01660 [AZH69018.1]
GH4 (2): CV096_03230 [AZH69298.1]; CV096_00350 [AZH68787.1]
GH5 (1): CV096_01445 [AZH68982.1]
GH13 (3): CV096_06995 [AZH70602.1]; CV096_06725 [AZH69909.1]; CV096_02405 [AZH69145.1]
GH13+GH77 (1): CV096_05105 [AZH69620.1]
GH23 (1): CV096_07180 [AZH69985.1]
GH25 (1): CV096_04065 [AZH69442.1]
GH32 (2): CV096_08395 [AZH70197.1]; CV096_08385 [AZH70195.1]
GH77 (1): CV096_09325 (MalQ) [AZH70365.1]
GH106 (1): CV096_00635 [AZH68834.1]
GH140 (1): CV096_00610 [AZH70520.1]
GH170 (1): CV096_03095 [AZH69275.1]
GH172 (1): CV096_02700 [AZH70541.1]
GT1 (2): CV096_05040 (fragment) [AZH69610.1]; CV096_05045 (fragment) [AZH69611.1]
GT2 (14): CV096_03995 [AZH69432.1]; CV096_04185 [AZH69465.1]; CV096_03980 [AZH69429.1]; CV096_05765 (fragment) [AZH69739.1]; CV096_05020 [AZH69606.1]; CV096_06470 [AZH69861.1]; CV096_04125 [AZH69453.1]; CV096_03990 [AZH69431.1]; CV096_05445 [AZH69681.1]; CV096_04000 [AZH69433.1]; CV096_05775 [AZH69741.1]; CV096_03985 [AZH69430.1]; CV096_04100 [AZH69448.1]; CV096_04180 [AZH69464.1]
GT2+GT2 (2): CV096_04140 [AZH69456.1]; CV096_04005 [AZH69434.1]
GT4 (5): CV096_05030 [AZH69608.1]; CV096_05790 [AZH69744.1]; CV096_05780 [AZH69742.1]; CV096_04115 [AZH69451.1]; CV096_05695 [AZH69725.1]
GT5 (1): CV096_05100 [AZH70577.1]
GT28 (2): CV096_06355 (MurG) [AZH69839.1]; CV096_04740 [AZH69564.1]
GT35 (2): CV096_09330 [AZH70366.1]; CV096_05085 [AZH69617.1]
GT51 (1): CV096_02950 [AZH69246.1]
GT119 (3): CV096_06360 (FtsW) [AZH69840.1]; CV096_04295 [AZH69482.1]; CV096_00900 [AZH68879.1]
GT125 (1): CV096_05760 (fragment) [AZH69738.1]
CE4 (1): CV096_00475 [AZH70515.1]
CE7 (1): CV096_07110 [AZH69971.1]
CE9 (1): CV096_08735 (NagA) [AZH70255.1]
CBM13+CBM13+CBM13+CBM13 (1): CV096_05745 [AZH69735.1]
CBM48+GH13 (1): CV096_05080 [AZH69616.1]
CBM50 (1): CV096_04725 [AZH69561.1]